Organism: Flavobacterium succinicans. Proteins placed by automatic annotation (unreviewed entries).

Sub-pathway: (S)-dihydroorotate from bicarbonate
Step 1 of 3: carbamoyl-phosphate synthase (glutamine-hydrolyzing) (EC 6.3.5.5); glutaminase (EC 3.5.1.2). Genes: carA (FLB_23890, A0A199XN34), carA (SAMN05444143_101759, A0A1I4SC10)
  hydrogencarbonate + L-glutamine + 2 ATP + H2O = carbamoyl phosphate + L-glutamate + 2 ADP + phosphate + 2 H(+) [RHEA:18633]
  L-glutamine + H2O = L-glutamate + NH4(+) [RHEA:15889]
Step 2 of 3: aspartate carbamoyltransferase (EC 2.1.3.2). Genes: pyrB (FLB_10240, A0A199XUS8)
  carbamoyl phosphate + L-aspartate = N-carbamoyl-L-aspartate + phosphate + H(+) [RHEA:20013]

Sub-pathway: orotate from (S)-dihydroorotate (quinone route)
Step 1 of 1: dihydroorotate dehydrogenase (quinone) (EC 1.3.5.2). Genes: pyrD (FLB_01610, A0A199XVJ8), pyrD (SAMN05444143_1087, A0A1I4X523)
  (S)-dihydroorotate + a quinone = orotate + a quinol [RHEA:30187]

Sub-pathway: UMP from orotate
Step 1 of 2: orotate phosphoribosyltransferase (EC 2.4.2.10). Genes: pyrE (FLB_08210, A0A199XT94), pyrE (SAMN05444143_103197, A0A1I4UJB5)
  orotidine 5'-phosphate + diphosphate = orotate + 5-phospho-alpha-D-ribose 1-diphosphate [RHEA:10380]
Step 2 of 2: orotidine-5'-phosphate decarboxylase (EC 4.1.1.23). Genes: pyrF (FLB_07610, A0A199XT37), pyrF (SAMN05444143_102116, A0A1I4TH61)
  orotidine 5'-phosphate + H(+) = UMP + CO2 [RHEA:11596]

Not placed at a step:
Other members. Genes: pyrB (SAMN05444143_1208, A0A1I4ZZ61)

Pathway: UMP biosynthesis via de novo pathway (pyrimidine metabolism) in Flavobacterium succinicans.
